MapMan bin: Chromatin organisation > nucleosome remodeling > other chromatin remodeling activities > Rad5/16-like group
Species: Zostera marina
Database: MapMan bin assignment (PLAZA 5.0)
Identifier: 12.4.8.3
Parent bin: Chromatin organisation > nucleosome remodeling > other chromatin remodeling activities
Child terms with annotated genes: Chromatin organisation > nucleosome remodeling > other chromatin remodeling activities > Rad5/16-like group > chromatin remodeling factor (Rad5) (2); Chromatin organisation > nucleosome remodeling > other chromatin remodeling activities > Rad5/16-like group > chromatin remodeling factor (Ris1) (1)

Chromatin organisation > nucleosome remodeling > other chromatin remodeling activities > Rad5/16-like group > chromatin remodeling factor (Rad5) (2):
Zosma03g19720, Zosma05g30940

Chromatin organisation > nucleosome remodeling > other chromatin remodeling activities > Rad5/16-like group > chromatin remodeling factor (Ris1) (1):
- Zosma15g00160
